L-leucine biosynthesis in Oceanobacillus chungangensis

Class: Amino-acid biosynthesis. Proteins placed by automatic annotation (unreviewed entries).

Sub-pathway: L-leucine from 3-methyl-2-oxobutanoate
Step 1 of 4: 2-isopropylmalate synthase (EC 2.3.3.13). Genes: leuA (CWR45_17510, A0A3D8PHK7)
  3-methyl-2-oxobutanoate + acetyl-CoA + H2O = (2S)-2-isopropylmalate + CoA + H(+) [RHEA:21524]
Step 2 of 4: 3-isopropylmalate dehydratase (EC 4.2.1.33). Genes: leuD (CWR45_17525, A0A3D8PHL6), leuC (CWR45_17520, A0A3D8PK52)
  (2R,3S)-3-isopropylmalate = (2S)-2-isopropylmalate [RHEA:32287]
Step 3 of 4: 3-isopropylmalate dehydrogenase (EC 1.1.1.85). Genes: leuB (CWR45_17515, A0A3D8PHN4)
  (2R,3S)-3-isopropylmalate + NAD(+) = 4-methyl-2-oxopentanoate + CO2 + NADH [RHEA:32271]
Step 4 of 4: branched-chain-amino-acid transaminase (EC 2.6.1.42). Genes: CWR45_17465 (A0A3D8PHM4)
  L-isoleucine + 2-oxoglutarate = (S)-3-methyl-2-oxopentanoate + L-glutamate [RHEA:24801]
  L-valine + 2-oxoglutarate = 3-methyl-2-oxobutanoate + L-glutamate [RHEA:24813]
  L-leucine + 2-oxoglutarate = 4-methyl-2-oxopentanoate + L-glutamate [RHEA:18321]
